# hypertrophic cardiomyopathy 29 with polyglucosan bodies

Organism: Mus musculus
Source: Rat Genome Database disease ontology annotations
Evidence codes: ISO sequence orthology

A familial hypertrophic cardiomyopathy characterized by recurrent syncope, dyspnea on exertion, and palpitationsthat has material basis in homozygous mutation in the KLHL24 gene on chromosome 3q27.1.

Genes annotated directly (1):
- Klhl24 (kelch-like 24): ISO from OMIM; ISO from ClinVar PMID:25741868

Identifier: DOID:0061402
Synonyms: CMH29; familial hypertrophic cardiomyopathy 29, with polyglucosan bodies; Hypertrophic Cardiomyopathy 29
Parent terms: is a autosomal recessive disease; is a familial hypertrophic cardiomyopathy
